Ubiquinone biosynthesis in Metarhizium brunneum

Class: Cofactor biosynthesis. Proteins placed by automatic annotation (unreviewed entries).

Member: 2-methoxy-6-polyprenyl-1,4-benzoquinol methylase (EC 2.1.1.201). Genes: coq5 (G6M90_00g036230, A0A7D5YY15)
  a 2-methoxy-6-(all-trans-polyprenyl)benzene-1,4-diol + S-adenosyl-L-methionine = a 5-methoxy-2-methyl-3-(all-trans-polyprenyl)benzene-1,4-diol + S-adenosyl-L-homocysteine + H(+) [RHEA:28286]
Member: 3-demethylubiquinol 3-O-methyltransferase (EC 2.1.1.64); polyprenyldihydroxybenzoate methyltransferase (EC 2.1.1.114). Genes: coq3 (G6M90_00g039150, A0A7D5YXD4)
  a 3-demethylubiquinol + S-adenosyl-L-methionine = a ubiquinol + S-adenosyl-L-homocysteine + H(+) [RHEA:44380]
  a 3-demethylubiquinone + S-adenosyl-L-methionine = a ubiquinone + S-adenosyl-L-homocysteine [RHEA:81215]
  a 3,4-dihydroxy-5-(all-trans-polyprenyl)benzoate + S-adenosyl-L-methionine = a 4-hydroxy-3-methoxy-5-(all-trans-polyprenyl)benzoate + S-adenosyl-L-homocysteine + H(+) [RHEA:44452]
Member: 3-demethoxyubiquinol 3-hydroxylase (EC 1.14.99.60). Genes: CAT5 (G6M90_00g011070, A0A7D5YQY4)
  a 5-methoxy-2-methyl-3-(all-trans-polyprenyl)benzene-1,4-diol + AH2 + O2 = a 3-demethylubiquinol + A + H2O [RHEA:50908]
Member: 4-hydroxy-3-methoxy-5-polyprenylbenzoate decarboxylase (EC 4.1.1.130). Genes: COQ4 (G6M90_00g089670, A0A7D5V0W4)
  a 4-hydroxy-3-methoxy-5-(all-trans-polyprenyl)benzoate + H(+) = a 2-methoxy-6-(all-trans-polyprenyl)phenol + CO2 [RHEA:81179]
Member: 2-methoxy-6-polyprenylphenol 4-hydroxylase (EC 1.14.15.46); 4-hydroxy-3-polyprenylbenzoate 5-hydroxylase (EC 1.14.15.45). Genes: coq6 (G6M90_00g102810, A0A7D5V3R4)
  a 2-methoxy-6-(all-trans-polyprenyl)phenol + 2 reduced [2Fe-2S]-[ferredoxin] + O2 + 2 H(+) = a 2-methoxy-6-(all-trans-polyprenyl)benzene-1,4-diol + 2 oxidized [2Fe-2S]-[ferredoxin] + H2O [RHEA:81183]
  a 4-hydroxy-3-(all-trans-polyprenyl)benzoate + 2 reduced [2Fe-2S]-[ferredoxin] + O2 + 2 H(+) = a 3,4-dihydroxy-5-(all-trans-polyprenyl)benzoate + 2 oxidized [2Fe-2S]-[ferredoxin] + H2O [RHEA:81195]
Other members. Genes: coq9 (G6M90_00g042640, A0A7D5Z4T5)
